Proteasomal Pup-dependent pathway in Streptomyces phyllanthi

Class: Protein degradation. Proteins placed by automatic annotation (unreviewed entries).

Other members. Genes: FNH04_18985 (A0A5N8W321), pafA (FNH04_16915, A0A5N8W332), prcB (FNH04_16935, A0A5N8W3R8), pup (FNH04_16945, A0A5N8W5B9), prcA (FNH04_16930, A0A5N8W5X1)
